Pathway: Tryptophan metabolism - Vibrio chaetopteri
KEGG pathway vck00380
Organism: Vibrio chaetopteri (Prokaryotes > Bacteria > other Gammaproteobacteria > Vibrio)
Genes are placed on KEGG's reference pathway by orthology. The organism may not use every step.
Class: Metabolism > Amino acid metabolism

Reactions
L-Tryptophan => Indole. L-Tryptophan + H2O <=> Indole + Pyruvate + Ammonia (R00673, EC 4.1.99.1). Catalysed by tryptophanase: tnaA (PG915_07900), PG915_22600, PG915_24285.
3-Hydroxyanthranilate => Cinnavalininate. 2 3-Hydroxyanthranilate + 4 Oxygen <=> Cinnavalininate + 2 Superoxide + 2 Hydrogen peroxide + 2 H+ (R02670, EC 1.11.1.21). Catalysed by catalase-peroxidase: katG (PG915_18040).
2-Oxoadipate => Glutaryl-CoA. 2-Oxoadipate + CoA + NAD+ <=> Glutaryl-CoA + CO2 + NADH + H+ (R01933, EC 1.2.1.-). Catalysed by dihydrolipoyl dehydrogenase: lpdA (PG915_02845), lpdA (PG915_19310); 2-oxoglutarate dehydrogenase E2 component (dihydrolipoamide succinyltransferase): odhB (PG915_04395).
Crotonoyl-CoA => (S)-3-Hydroxybutanoyl-CoA. (S)-3-Hydroxybutanoyl-CoA <=> Crotonoyl-CoA + H2O (R03026, EC 4.2.1.17). Catalysed by 3-hydroxyacyl-CoA dehydrogenase / enoyl-CoA hydratase / 3-hydroxybutyryl-CoA epimerase: fadJ (PG915_11835); 3-hydroxyacyl-CoA dehydrogenase / enoyl-CoA hydratase / 3-hydroxybutyryl-CoA epimerase / enoyl-CoA isomerase: fadB (PG915_00640).
(S)-3-Hydroxybutanoyl-CoA => Acetoacetyl-CoA. (S)-3-Hydroxybutanoyl-CoA + NAD+ <=> Acetoacetyl-CoA + NADH + H+ (R01975, EC 1.1.1.35). Catalysed by 3-hydroxyacyl-CoA dehydrogenase / enoyl-CoA hydratase / 3-hydroxybutyryl-CoA epimerase: fadJ; 3-hydroxyacyl-CoA dehydrogenase / enoyl-CoA hydratase / 3-hydroxybutyryl-CoA epimerase / enoyl-CoA isomerase: fadB.
Acetoacetyl-CoA => Acetyl-CoA. 2 Acetyl-CoA <=> CoA + Acetoacetyl-CoA (R00238, EC 2.3.1.9). Catalysed by acetyl-CoA C-acetyltransferase: PG915_09335, PG915_22390.
